Phospholipid metabolism in Marchantia polymorpha subsp. ruderalis

Class: Lipid metabolism. Proteins placed by automatic annotation (unreviewed entries).

Other members. Genes: AXG93_702s1310 (A0A176W928), AXG93_2508s1030 (A0A176WD74)
